Gut microbiome atlas model msp_0528: Retinol metabolism
Organism: unclassified Parabacteroides (metagenomic species pangenome msp_0528)
3 reactions.
The model file names no subsystems; reactions are grouped by the subsystem or pathway that their identifiers have in BiGG, VMH, KEGG or MetaCyc, so a group may be only a fragment of its pathway.

- NADH + H+ + Retinal => NAD + Retinol in the cytosol. Retinol:NAD+ oxidoreductase (EC 1.1.1.105, 1.1.1.1), no gene assigned.
- NADPH + H+ + Retinal => NADP + Retinol in the cytosol. retinol: NADP+ oxidoreductase (EC 1.1.1.-, 1.1.1.300), no gene assigned.
- NADP + 9-cis-Retinol <=> NADPH + H+ + 9-cis-Retinal in the cytosol. rxn11894 (EC 1.1.1.-), no gene assigned.